Protein export - Arcobacter defluvii
KEGG pathway adz03060
Organism: Arcobacter defluvii (Prokaryotes > Bacteria > Campylobacterota > Arcobacter)
Derived from the reference map by orthology, which does not show that the pathway is active here.
Class: Genetic Information Processing > Folding, sorting and degradation

The protein export is the active transport of proteins from the cytoplasm to the exterior of the cell, or to the periplasmic compartment in Gram-negative bacteria. The sec dependent pathway is the general protein export system that transports newly synthesized proteins into or across the cell membrane. The translocation channel is formed from a conserved trimeric membrane protein complex, called the Sec61/SecY complex. The twin-arginine translocation (Tat) pathway is another protein transport system that transports folded proteins in bacteria, archaea, and chloroplasts. Many Tat systems comprise three functionally different membrane proteins, TatA, TatB, and TatC, but TatA and TatE seem to have overlapping functions, with TatA having by far the more important role.

Genes
secY (ADFLV_0923): preprotein translocase SecYEG, SecY subunit [K03076]
secE (ADFLV_2584): preprotein translocase SecYEG, SecE subunit [K03073]
secG (ADFLV_2908): preprotein translocase SecYEG, SecG subunit [K03075]
secD (ADFLV_0536): protein-export membrane protein SecD [K03072]
secF (ADFLV_0537): protein-export membrane protein SecF [K03074]
yajC (ADFLV_0535): preprotein translocase subunit YajC [K03210]
oxaA (ADFLV_2150): membrane protein insertase, YidC/Oxa1 family [K03217]
secA (ADFLV_1392): preprotein translocase, SecA subunit [K03070; EC 7.4.2.8]
ffh (ADFLV_2518): signal recognition particle protein [K03106; EC 3.6.5.4]
ftsY (ADFLV_1065): cell division protein FtsY [K03110]
ADFLV_2738: twin arginine translocation system, TatA/E family protein [K03116]
tatB (ADFLV_1637): twin arginine translocation system, TatB protein [K03117]
tatC (ADFLV_1638): twin arginine translocation system, TatC protein [K03118]
lepB (ADFLV_0789): leader peptidase (signal peptidase I) [K03100; EC 3.4.21.89]
lspA (ADFLV_0258): prolipoprotein signal peptidase II [K03101; EC 3.4.23.36]
